Response to phosphate deficiency

Organism: Oryza brachyantha
Source: Plant Reactome R-OBR-9031225; GO: phosphate ion homeostasis (GO:0055062)

Inferred computationally, by protein orthology, from the curated rice pathway; names of forms and residue numbers follow that pathway's proteins.

Part of: Responses to stimuli: abiotic stimuli and stresses

Steps (the source gives no order):

Reaction 1: Vesicular trafficking of PT2
OB03G14000 [endoplasmic reticulum lumen] → OB03G14000 [plasma membrane]

Reaction 2: Vesicular trafficking of PT8
OB10G18920 [endoplasmic reticulum lumen] → OB10G18920 [plasma membrane]
Activators (+): LOC102709294 [endoplasmic reticulum membrane]

Genes (3): LOC102709294, OB03G14000, OB10G18920